Pathway: Teichoic acid biosynthesis - Corynebacterium phocae
KEGG pathway cpho00552
Organism: Corynebacterium phocae (Prokaryotes > Bacteria > Actinomycetota > Corynebacterium)
Projected from a reference pathway through KEGG orthologs, so not all of it need apply to this organism.
Class: Metabolism > Glycan biosynthesis and metabolism

Teichoic acids (TAs) are a class of cell surface glycopolymers found in the cell wall of Gram-positive bacteria. They are anionic polymers consisting of glycerol phosphate (GroP) or ribitol phosphate (RboP) repeat units linked by phosphodiester bonds. There are two types of teichoic acids: wall teichoic acid (WTA), which is attached to peptidoglycan by a disaccharide linkage unit, and lipoteichoic acid (LTA), which is attached to the plasma membrane by the Glc-DAG anchor. The repat units of both WTA and LTA may further be modified by glycosyl residues and/or D-alanine esters, generating structural variations.

## Reactions
- di-trans,poly-cis-Undecaprenyl diphosphate => di-trans,poly-cis-Undecaprenyl phosphate. di-trans,poly-cis-Undecaprenyl diphosphate + H2O <=> di-trans,poly-cis-Undecaprenyl phosphate + Orthophosphate (R05627, EC 3.6.1.27). Catalysed by undecaprenyl-diphosphatase: CPHO_06020.
- UDP-N-acetyl-D-glucosamine + di-trans,poly-cis-Undecaprenyl phosphate => N-Acetyl-alpha-D-glucosaminyl-diphospho-ditrans,octacis-undecaprenol. UDP-N-acetyl-D-glucosamine + di-trans,poly-cis-Undecaprenyl phosphate <=> N-Acetyl-alpha-D-glucosaminyl-diphospho-ditrans,octacis-undecaprenol + UMP (R12859, EC 2.7.8.33). Catalysed by UDP-GlcNAc:undecaprenyl-phosphate/decaprenyl-phosphate GlcNAc-1-phosphate transferase: CPHO_07535.
